Siroheme biosynthesis in Polynucleobacter campilacus

Class: Porphyrin-containing compound metabolism. Proteins placed by automatic annotation (unreviewed entries).

Other members. Genes: CBI31_04070 (A0A254PT94)
